One subsystem of 2748301.3 (emmamglass/ProbioticsAndWomensHealth), a genome-scale metabolic model of Streptococcus vaginalis: 78 reactions and 78 genes.
The model file names no subsystems; reactions are grouped by the subsystem or pathway that their identifiers have in BiGG, VMH, KEGG or MetaCyc, so a group may be only a fragment of its pathway.
Identifiers like sanc:SANR_0055 are KEGG genes, often of other species, which seem to stand in for this genome's matching genes.

1. 5-carboxyamino-1-(5-phospho-D-ribosyl)imidazole carboxymutase, EC 5.4.99.18
   5'-Phosphoribosyl-4-carboxy-5-aminoimidazole => 5-phosphoribosyl-5-carboxyaminoimidazole + H+  (cytosol)
   Genes: sanc:SANR_0055

2. APS:ATP adenylyltransferase, EC 2.7.7.53
   APS + ATP => Sulfate + AppppA + H+  (cytosol)
   Genes: cef:CE0265

3. P1,P4-Bis(5'-Adenosyl)-Tetraphosphate Adenylohydrolase, EC 3.6.1.17, 3.6.1.61
   H2O + AppppA <=> ATP + AMP + H+  (cytosol)
   Genes: ttn:TTX_1445

4. Bis(5'-Nucleosyl)-Tetraphosphatase (Symmetrical), EC 3.6.1.41
   H2O + AppppA <=> 2 ADP  (cytosol)
   Genes: poh:DPM16_01285

5. ADP:ATP adenylyltransferase, EC 2.7.7.53
   ATP + ADP => Phosphate + H+ + AppppA  (cytosol)
   Genes: cef:CE0265

6. Adenylate Cyclase, Nucleus, EC 4.6.1.1
   ATP => cAMP + PPi + H+  (cytosol)
   Genes: lbo:LBWT_16550 or aba:Acid345_2395 or arp:NIES39_E02730 or rga:RGR602_CH00817 or len:LEP3755_10520 or oac:Oscil6304_2141 or mtun:MTUNDRAET4_3141 or ter:Tery_3412 or bof:FQV39_14950 or psin:CAK95_04640 or lfs:HFV01_24045

7. Adenosine 3',5'-Phosphate 5'-Nucleotidohydrolase, Nucleus, EC 3.1.4.17, 3.1.4.53
   H2O + cAMP => AMP + H+  (cytosol)
   Genes: bdh:GV66_08090

8. Guanylate Cyclase, Nucleus, EC 4.6.1.1, 4.6.1.2
   GTP => cGMP + PPi + H+  (cytosol)
   Genes: lbo:LBWT_16550 or aba:Acid345_2395 or arp:NIES39_E02730 or rga:RGR602_CH00817 or len:LEP3755_10520 or oac:Oscil6304_2141 or mtun:MTUNDRAET4_3141 or ter:Tery_3412 or bof:FQV39_14950 or psin:CAK95_04640 or lfs:HFV01_24045

9. Diphosphate 5-Phospho-Alpha-D-Ribosyltransferase, EC 2.4.2.22, 2.4.2.7, 2.4.2.8
   Guanine + PRPP => PPi + H+ + GMP  (cytosol)
   Genes: sang:SAIN_0647 or pchi:PC41400_10305 or syf:Synpcc7942_2454 or sanc:SANR_0013 or sang:SAIN_0929

10. 5'-AMP nucleotidase, EC 3.1.3.5
   H2O + GMP <=> Phosphate + Guanosine  (cytosol)
   Genes: bcir:C2I06_22655 or spei:EHW89_09125 or bih:BIP78_1623 or soi:I872_02635

11. Guanylate Kinase, EC 2.7.4.8
   ATP + H+ + GMP <=> ADP + GDP  (cytosol)
   Genes: sans:DK43_08220

12. Inosine-5'-Phosphate:Nadp+ Oxidoreductase (Aminating), EC 1.6.6.8, 1.7.1.7
   NADPH + 2 H+ + GMP => NADP + NH3 + IMP  (cytosol)
   Genes: sang:SAIN_0928

13. IMP dehydrogenase, EC 1.1.1.205
   IMP + H2O + NAD <=> XMP + NADH + H+  (cytosol)
   Genes: fte:Fluta_0943 or sang:SAIN_1825 or ptq:P700755_002655

14. Gmp Synthetase, EC 6.3.4.1, 6.3.5.2
   ATP + NH3 + XMP => AMP + GMP + PPi + 3 H+  (cytosol)
   Genes: sang:SAIN_0941

15. GMP synthase, EC 6.3.5.2
   H2O + ATP + L-Glutamine + XMP => PPi + AMP + L-Glutamate + 3 H+ + GMP  (cytosol)
   Genes: sang:SAIN_0941

16. Xanthosine 5'-Phosphate Phosphohydrolase, EC 3.1.3.5
   H2O + XMP => Xanthosine + Phosphate  (cytosol)
   Genes: bcir:C2I06_22655 or spei:EHW89_09125 or bih:BIP78_1623 or soi:I872_02635

17. 5'-AMP nucleotidase, EC 3.1.3.5, 3.1.3.99
   H2O + IMP <=> Inosine + Phosphate  (cytosol)
   Genes: bcir:C2I06_22655 or spei:EHW89_09125 or bih:BIP78_1623 or soi:I872_02635

18. ADENYLOSUCCINATE-SYNTHASE-RXN, EC 6.3.4.4
   GTP + L-Aspartate + IMP => Phosphate + GDP + 2 H+ + Adenylosuccinate  (cytosol)
   Genes: spei:EHW89_08195

19. 6-N-(1,2-dicarboxyethyl)AMP AMP-lyase, EC 4.3.2.2
   Adenylosuccinate <=> AMP + Fumarate  (cytosol)
   Genes: spei:EHW89_00310

20. 6-N-(1,2-Dicarboxyethyl)Amp Amp-Lyase, EC 4.3.2.2
   SAICAR <=> Fumarate + AICAR  (cytosol)
   Genes: spei:EHW89_00310

21. 10-Formyltetrahydrofolate:5'-phosphoribosyl-5-amino-4-, EC 2.1.2.3
   10-Formyltetrahydrofolate + AICAR <=> FAICAR + Tetrahydrofolate  (cytosol)
   Genes: sang:SAIN_0050

22. Phosphoribosylglycinamide Formyltransferase, EC 2.1.2.2
   10-Formyltetrahydrofolate + GAR <=> H+ + Tetrahydrofolate + N-Formyl-GAR  (cytosol)
   Genes: spei:EHW89_00255

23. Phosphoribosylformylglycinamidine Synthase, EC 6.3.5.3
   H2O + ATP + L-Glutamine + N-Formyl-GAR => ADP + Phosphate + L-Glutamate + H+ + 5'-Phosphoribosylformylglycinamidine  (cytosol)
   Genes: spei:EHW89_00240

24. Phosphoribosylformylglycinamidine Cyclo-Ligase, EC 6.3.3.1
   5'-Phosphoribosylformylglycinamidine + ATP <=> AIR + ADP + Phosphate + H+  (cytosol)
   Genes: bpro:PMF13cell1_05378 or erm:EYR00_11420 or spei:EHW89_00250 or clt:CM240_2724

25. 5-Amino-1-(5-Phospho-D-Ribosyl)Imidazole:Carbon-Dioxide Ligase (Adp-Forming), EC 6.3.4.18
   H2CO3 + ATP + AIR => 5-phosphoribosyl-5-carboxyaminoimidazole + ADP + Phosphate + 2 H+  (cytosol)
   Genes: sang:SAIN_0055

26. IMP 1,2-hydrolase (decyclizing), EC 2.1.2.3, 3.5.4.10
   FAICAR => H2O + IMP  (cytosol)
   Genes: sang:SAIN_0050

27. 1-(5'-Phosphoribosyl)-5-Amino-4-Imidazolecarboxamide:Pyrophosphate Phosphoribosyltransferase, EC 2.4.2.7
   5-Amino-4-imidazolecarboxyamide + PRPP => AICAR + PPi + H+  (cytosol)
   Genes: sang:SAIN_0647 or syf:Synpcc7942_2454

28. P1,P4-Bis(5'-nucleosyl)-tetraphosphate nucleotidohydrolase, EC 3.6.1.17
   XppppX + H2O => XTP + H+ + XMP  (cytosol)
   Genes: ttn:TTX_1445

29. XTP pyrophosphohydrolase, EC 3.6.1.-, 3.6.1.19, 3.6.1.66
   XTP + H2O => PPi + 2 H+ + XMP  (cytosol)
   Genes: ntr:B0W44_04475 or sanc:SANR_1566

30. Bis(5'-Nucleosyl)-Tetraphosphatase (Asymmetrical), EC 3.6.1.17
   GppppG + H2O => GTP + H+ + GMP  (cytosol)
   Genes: ttn:TTX_1445

31. 3.6.4.9-RXN, EC 3.6.1.15, 3.6.1.3, 3.6.1.5
   H2O + ATP => ADP + Phosphate + H+  (cytosol)
   Genes: oho:Oweho_0489 or saf:SULAZ_1426 or sang:SAIN_0120 or mara:D0851_08515 or gfl:GRFL_0976 or gsa:FOC50_02905 or gps:C427_1952

32. 2'-Deoxyguanosine 5'-diphosphate:oxidized-thioredoxin, EC 1.17.4.1
   GDP + trdrd <=> H2O + dGDP + trdox  (cytosol)
   Genes: abi:Aboo_1160 or sanc:SANR_1479 or sang:SAIN_1254 or jpo:G7058_09485 or rmr:Rmar_0431

33. Dgmp Phosphotransferase, EC 2.7.4.12, 2.7.4.8
   ATP + H+ + dGMP <=> ADP + dGDP  (cytosol)
   Genes: sans:DK43_08220

34. dATP:pyruvate O2-phosphotransferase, EC 2.7.1.40
   Phosphoenolpyruvate + H+ + dGDP <=> Pyruvate + dGTP  (cytosol)
   Genes: sang:SAIN_1139

35. GTP:pyruvate 2-O-phosphotransferase, EC 2.7.1.40
   GDP + Phosphoenolpyruvate + H+ <=> Pyruvate + GTP  (cytosol)
   Genes: sang:SAIN_1139

36. dATP:pyruvate 2-O-phosphotransferase, EC 2.7.1.40
   Phosphoenolpyruvate + H+ + dADP <=> Pyruvate + dATP  (cytosol)
   Genes: sang:SAIN_1139

37. Dadp Phosphotransferase, EC 2.7.4.6
   ATP + dADP <=> ADP + dATP  (cytosol)
   Genes: sang:SAIN_0785

38. 2'-Deoxyguanosine 5'-triphosphate diphosphohydrolase, EC 3.6.1.-, 3.6.1.19
   H2O + dGTP => PPi + 2 H+ + dGMP  (cytosol)
   Genes: ntr:B0W44_04475 or sanc:SANR_1566

39. 2'-Deoxyguanosine 5'-monophosphate phosphohydrolase, EC 3.1.3.5
   dGMP + H2O => Deoxyguanosine + Phosphate  (cytosol)
   Genes: bcir:C2I06_22655 or spei:EHW89_09125 or bih:BIP78_1623 or soi:I872_02635

40. Dgdp Phosphotransferase, EC 2.7.4.6
   ATP + dGDP <=> ADP + dGTP  (cytosol)
   Genes: sang:SAIN_0785

41. 2'-Deoxyadenosine 5'-diphosphate:oxidized-thioredoxin, EC 1.17.4.1
   ADP + trdrd <=> H2O + dADP + trdox  (cytosol)
   Genes: abi:Aboo_1160 or sanc:SANR_1479 or sang:SAIN_1254 or jpo:G7058_09485 or rmr:Rmar_0431

42. Atp:Damp Phosphotransferase, EC 2.7.4.11, 2.7.4.3
   ATP + H+ + dAMP <=> ADP + dADP  (cytosol)
   Genes: spei:EHW89_08320

43. 2',3'-Cyclic GMP 3'-nucleotidohydrolase, EC 3.1.4.16
   2',3'-Cyclic GMP + H2O <=> Gp + H+  (cytosol)
   Genes: bcir:C2I06_22655 or soi:I872_02635

44. 3'-nucleotidase (GMP), EC 3.1.3.6
   H2O + Gp => Guanosine + Phosphate  (cytosol)
   Genes: bcir:C2I06_22655 or soi:I872_02635

45. 2',3'-Cyclic AMP 3'-nucleotidohydrolase, EC 3.1.4.16
   2',3'-Cyclic AMP + H2O <=> 3'-AMP + H+  (cytosol)
   Genes: bcir:C2I06_22655 or soi:I872_02635

46. 3'-Adenosine monophosphate phosphohydrolase, EC 3.1.3.6
   H2O + 3'-AMP => Phosphate + Adenosine  (cytosol)
   Genes: bcir:C2I06_22655 or soi:I872_02635

47. Purine Nucleoside Phosphorylase, EC 2.4.2.1
   Phosphate + Adenosine <=> Adenine + Ribose 1-phosphate  (cytosol)
   Genes: spei:EHW89_05900 or ssa:SSA_2046 or sanc:SANR_1390 or apv:Apar_0977

48. ADENPRIBOSYLTRAN-RXN, EC 2.4.2.7, 2.4.2.8
   PRPP + Adenine => PPi + AMP + H+  (cytosol)
   Genes: sang:SAIN_0647 or syf:Synpcc7942_2454 or sanc:SANR_0013

49. Deoxyadenosine:orthophosphate ribosyltransferase, EC 2.4.2.1
   Adenine + deoxyribose-1-phosphate => Phosphate + Deoxyadenosine  (cytosol)
   Genes: spei:EHW89_05900 or ssa:SSA_2046 or sanc:SANR_1390 or apv:Apar_0977

50. ATP:deoxyadenosine 5'-phosphotransferase, EC 2.7.1.76
   ATP + Deoxyadenosine <=> ADP + H+ + dAMP  (cytosol)
   Genes: lcr:LCRIS_01990

51. 2'-Deoxyadenosine 5'-monophosphate phosphohydrolase, EC 3.1.3.5
   dAMP + H2O => Deoxyadenosine + Phosphate  (cytosol)
   Genes: bcir:C2I06_22655 or spei:EHW89_09125 or bih:BIP78_1623 or soi:I872_02635

52. Inosine:Phosphate Alpha-D-Ribosyltransferase, EC 2.4.2.1, 2.4.2.15
   HYXN + Ribose 1-phosphate => Phosphate + Inosine  (cytosol)
   Genes: spei:EHW89_05900 or ssa:SSA_2046 or sanc:SANR_1390 or apv:Apar_0977

53. Xanthosine:Orthophosphate Ribosyltransferase, EC 2.4.2.-, 2.4.2.1
   XAN + Ribose 1-phosphate => Phosphate + Xanthosine  (cytosol)
   Genes: spei:EHW89_05900 or ssa:SSA_2046 or sanc:SANR_1390 or apv:Apar_0977

54. Purine Nucleoside Phosphorylase, EC 2.4.2.1, 2.4.2.15
   Guanine + Ribose 1-phosphate => Phosphate + Guanosine  (cytosol)
   Genes: spei:EHW89_05900 or ssa:SSA_2046 or sanc:SANR_1390 or apv:Apar_0977

55. 5'-Nucleotidase, EC 3.1.3.5
   H2O + AMP => Adenosine + Phosphate  (cytosol)
   Genes: bcir:C2I06_22655 or spei:EHW89_09125 or bih:BIP78_1623 or soi:I872_02635

56. Urate,Nadh:Oxygen Oxidoreductase (5-Hydroxyisourate Forming), EC 1.14.13.113
   O2 + Urate + NADH + H+ => 5-Hydroxyisourate + H2O + NAD  (cytosol)
   Genes: kgy:EHF36_08190

57. Adenylokinase, EC 2.7.4.3
   ATP + AMP + H+ <=> 2 ADP  (cytosol)
   Genes: spei:EHW89_08320

58. Xmp:Pyrophosphate Phosphoribosyltransferase, EC 2.4.2.22, 2.4.2.8
   XAN + PRPP => PPi + H+ + XMP  (cytosol)
   Genes: pchi:PC41400_10305 or sanc:SANR_0013 or sang:SAIN_0929

59. Adp-Ribose Pyrophosphatase, EC 3.6.1.-, 3.6.1.13, 3.6.1.21
   ADPribose + H2O => AMP + 2 H+ + ribose-5-phosphate  (cytosol)
   Genes: sanc:SANR_0532 or gym:GYMC10_1931

60. GTP diphosphohydrolase (diphosphate-forming), EC 3.6.1.19, 3.6.1.8
   H2O + GTP => PPi + 2 H+ + GMP  (cytosol)
   Genes: ntr:B0W44_04475 or sanc:SANR_1566

61. Phosphoribosylaminoimidazole-Succinocarboxamide Synthetase, EC 6.3.2.6
   ATP + L-Aspartate + 5'-Phosphoribosyl-4-carboxy-5-aminoimidazole => ADP + Phosphate + 2 H+ + SAICAR  (cytosol)
   Genes: sans:DK43_09940

62. Deoxyguanosine:orthophosphate ribosyltransferase, EC 2.4.2.1, 2.4.2.4
   deoxyribose-1-phosphate + Guanine => Phosphate + Deoxyguanosine  (cytosol)
   Genes: spei:EHW89_05900 or ssa:SSA_2046 or sanc:SANR_1390 or apv:Apar_0977

63. Deoxyinosine:orthophosphate ribosyltransferase, EC 2.4.2.1, 2.4.2.4
   HYXN + deoxyribose-1-phosphate => Deoxyinosine + Phosphate  (cytosol)
   Genes: spei:EHW89_05900 or ssa:SSA_2046 or sanc:SANR_1390 or apv:Apar_0977

64. Sulfate Adenylyltransferase, EC 2.7.7.4
   PPi + APS => ATP + Sulfate  (cytosol)
   Genes: cfm:BJL90_12025 or rpe:RPE_1761 or bvl:BF3285c1_0489 or fer:FNB15_04195 or gur:Gura_3828

65. Adenylylsulfate Kinase, EC 2.7.1.25
   ATP + APS <=> 3-phosphoadenylylsulfate + ADP + H+  (cytosol)
   Genes: cfm:BJL90_12025 or rpe:RPE_1761 or bvl:BF3285c1_0489 or fer:FNB15_04195 or gur:Gura_3828

66. ATP:IDP phosphotransferase, EC 2.7.4.6
   ATP + IDP <=> ADP + ITP  (cytosol)
   Genes: sang:SAIN_0785

67. Inosine 5'-triphosphate pyrophosphohydrolase, EC 3.6.1.-, 3.6.1.19, 3.6.1.8
   H2O + ITP => PPi + 2 H+ + IMP  (cytosol)
   Genes: ntr:B0W44_04475 or sanc:SANR_1566

68. ATP:ADP phosphatransferase
   =>
   Genes: sang:SAIN_0785 Closed in the default model.

69. Gdp Phosphotransferase, EC 2.7.4.6
   ATP + GDP <=> ADP + GTP  (cytosol)
   Genes: sang:SAIN_0785

70. Atp:Didp Phosphotransferase, EC 2.7.4.6
   dIDP + ATP <=> dITP + ADP  (cytosol)
   Genes: sang:SAIN_0785

71. 2'-Deoxyinosine-5'-triphosphate pyrophosphohydrolase, EC 3.6.1.-, 3.6.1.19
   dITP + H2O => dIMP + PPi + 2 H+  (cytosol)
   Genes: ntr:B0W44_04475 or sanc:SANR_1566

72. Hypoxanthine Phosphoribosyltransferase, EC 2.4.2.8
   PRPP + HYXN => PPi + H+ + IMP  (cytosol)
   Genes: sanc:SANR_0013

73. Gtp Diphosphokinase, EC 2.7.6.5
   ATP + GTP <=> AMP + 2 H+ + Guanosine 5'-triphosphate,3'-diphosphate  (cytosol)
   Genes: scg:SCI_1677 or scg:SCI_0740

74. Guanosine-5'-Triphosphate,3'-Diphosphate Pyrophosphatase, EC 3.6.1.11, 3.6.1.40
   Guanosine 5'-triphosphate,3'-diphosphate + H2O => Guanosine 3',5'-bis(diphosphate) + Phosphate + H+  (cytosol)
   Genes: tav:G4V39_10830

75. Guanosine-3',5'-bis(diphosphate) 3'-pyrophosphohydrolase, EC 3.1.7.2
   H2O + Guanosine 3',5'-bis(diphosphate) => PPi + GDP  (cytosol)
   Genes: scg:SCI_1677

76. Glutamine Ribosylpyrophosphate 5-Phosphate Amidotransferase, EC 2.4.2.14
   H2O + L-Glutamine + PRPP => PPi + L-Glutamate + H+ + 5-Phosphoribosylamine  (cytosol)
   Genes: sang:SAIN_0047

77. Phosphoribosylglycinamide Synthetase, EC 6.3.4.13
   5-Phosphoribosylamine + ATP + Glycine => ADP + Phosphate + H+ + GAR  (cytosol)
   Genes: sang:SAIN_0052

78. ATP:carbamate phosphotransferase, EC 2.7.2.2
   ADP + 2 H+ + Carbamoylphosphate => ATP + CO2 + NH3  (cytosol)
   Genes: sang:SAIN_0556

Genes: sanc:SANR_0055, bpro:PMF13cell1_05378, erm:EYR00_11420, spei:EHW89_00250, clt:CM240_2724, fte:Fluta_0943, sang:SAIN_1825, ptq:P700755_002655, sang:SAIN_0941, cef:CE0265, lbo:LBWT_16550, aba:Acid345_2395, arp:NIES39_E02730, rga:RGR602_CH00817, len:LEP3755_10520, oac:Oscil6304_2141, mtun:MTUNDRAET4_3141, ter:Tery_3412, bof:FQV39_14950, psin:CAK95_04640, lfs:HFV01_24045, sang:SAIN_0647, syf:Synpcc7942_2454, sanc:SANR_0013, pchi:PC41400_10305, sang:SAIN_0929, ttn:TTX_1445, oho:Oweho_0489, saf:SULAZ_1426, sang:SAIN_0120, mara:D0851_08515, gfl:GRFL_0976, gsa:FOC50_02905, gps:C427_1952, abi:Aboo_1160, sanc:SANR_1479, sang:SAIN_1254, jpo:G7058_09485, rmr:Rmar_0431, bcir:C2I06_22655, soi:I872_02635, spei:EHW89_09125, bih:BIP78_1623, spei:EHW89_00310, sans:DK43_08220, kgy:EHF36_08190, spei:EHW89_08320, sang:SAIN_1139, sang:SAIN_0055, sanc:SANR_0532, gym:GYMC10_1931, ntr:B0W44_04475, sanc:SANR_1566, sans:DK43_09940, spei:EHW89_05900, ssa:SSA_2046, sanc:SANR_1390, apv:Apar_0977, spei:EHW89_08195, tav:G4V39_10830, cfm:BJL90_12025, rpe:RPE_1761, bvl:BF3285c1_0489, fer:FNB15_04195, gur:Gura_3828, spei:EHW89_00255, sang:SAIN_0785, sang:SAIN_0050, spei:EHW89_00240, bdh:GV66_08090, sang:SAIN_0052, scg:SCI_1677, scg:SCI_0740, lcr:LCRIS_01990, sang:SAIN_0047, sang:SAIN_0928, poh:DPM16_01285, sang:SAIN_0556

Subsystem: Purine metabolism